MapMan bin: Protein biosynthesis > organelle machinery > plastidial ribosome > small ribosomal subunit proteome > component psRPS6
Species: Saccharum spontaneum
Database: MapMan bin assignment (PLAZA 5.0)
Identifier: 17.7.2.2.6
Parent bin: Protein biosynthesis > organelle machinery > plastidial ribosome > small ribosomal subunit proteome

Genes assigned to this bin (4):
Sspon.01G0032470-1A, Sspon.01G0032470-1P, Sspon.01G0032470-2B, Sspon.01G0032470-3D
